Photosynthesis > photophosphorylation > chlororespiration > NADH dehydrogenase-like (NDH) complex > subcomplex B > component PnsB3/NDF4
Solanum tuberosum, MapMan bin assignment (PLAZA 5.0)

Identifier: 1.1.8.1.3.3
Parent bin: Photosynthesis > photophosphorylation > chlororespiration > NADH dehydrogenase-like (NDH) complex > subcomplex B

Genes assigned to this bin (1):
- LOC102582039 (photosynthetic NDH subunit of subcomplex B 3, chloroplastic)
